Glycerolipid metabolism - Duganella zoogloeoides
KEGG pathway dzo00561
Organism: Duganella zoogloeoides (Prokaryotes > Bacteria > Betaproteobacteria > Duganella)
Derived from the reference map by orthology, which does not show that the pathway is active here.
Class: Metabolism > Lipid metabolism

## Reactions
* 1-Acyl-sn-glycerol 3-phosphate => Phosphatidate. Phosphatidate + CoA <=> 1-Acyl-sn-glycerol 3-phosphate + Acyl-CoA (R02241, EC 2.3.1.51). Catalysed by 1-acyl-sn-glycerol-3-phosphate acyltransferase: SR858_22195, SR858_22265.
* Glycerol => sn-Glycerol 3-phosphate. ATP + Glycerol <=> ADP + sn-Glycerol 3-phosphate (R00847, EC 2.7.1.30). Catalysed by glycerol kinase: glpK (SR858_21860).
* Acyl phosphate + sn-Glycerol 3-phosphate => 1-Acyl-sn-glycerol 3-phosphate. Acyl phosphate + sn-Glycerol 3-phosphate <=> 1-Acyl-sn-glycerol 3-phosphate + Orthophosphate (R12241, EC 2.3.1.275). Catalysed by acyl phosphate:glycerol-3-phosphate acyltransferase: plsY (SR858_02985).
* 1,2-Diacyl-sn-glycerol => Phosphatidate. ATP + 1,2-Diacyl-sn-glycerol <=> ADP + Phosphatidate (R02240, EC 2.7.1.107). Catalysed by diacylglycerol kinase (ATP): SR858_04615.
* D-Glyceraldehyde <=> D-Glycerate. D-Glyceraldehyde + NAD+ + H2O <=> D-Glycerate + NADH + H+ (R01752, EC 1.2.1.3). Catalysed by aldehyde dehydrogenase (NAD+): SR858_21480.
* D-Glycerate => 2-Phospho-D-glycerate. D-Glycerate + ATP <=> 2-Phospho-D-glycerate + ADP (R08572, EC 2.7.1.165). Catalysed by glycerate 2-kinase: SR858_12020; glycerate 2-kinase: SR858_02825.
* Acyl-[acyl-carrier protein] => Acyl phosphate. Acyl-[acyl-carrier protein] + Orthophosphate <=> Acyl phosphate + Acyl-carrier protein (R12240, EC 2.3.1.274). Catalysed by phosphate acyltransferase: plsX (SR858_16905).
